Protein homeostasis > autophagy
Pisum sativum, MapMan bin assignment (PLAZA 5.0)

Identifier: 19.3
Parent bin: Protein homeostasis
Child terms with annotated genes: Protein homeostasis > autophagy > initiation complex (9); Protein homeostasis > autophagy > nucleation complexes (8); Protein homeostasis > autophagy > phagophore expansion (39)

Protein homeostasis > autophagy > initiation complex (9):
Psat2g061760 Psat4g088960 Psat4g089040 Psat4g218320 Psat5g063560 Psat5g063600 Psat7g006640 Psat7g047040 Psat7g241920

Protein homeostasis > autophagy > nucleation complexes (8):
- Psat1g048040
- Psat2g076640
- Psat2g104920
- Psat5g217520
- Psat6g107120
- Psat6g132600
- Psat6g140440
- Psat7g074240

Protein homeostasis > autophagy > phagophore expansion (39):
Psat0s2826g0080, Psat0s3112g0040, Psat0s3233g0120, Psat0s806g0080, Psat1g180080, Psat2g042920, Psat2g093280, Psat3g022800, Psat3g058480, Psat3g108000, Psat4g060880, Psat4g060960, Psat4g062800, Psat4g066960, Psat4g070200, Psat4g111880, Psat4g152000, Psat4g175400, Psat4g182400, Psat4g208280, Psat5g069920, Psat5g117120, Psat5g130600, Psat5g249880, Psat5g263600,
Psat6g055320, Psat6g148560, Psat6g150240, Psat6g150280, Psat6g160480, Psat6g166880, Psat6g169560, Psat6g202640, Psat7g124160, Psat7g166160, Psat7g197320, Psat7g198200, Psat7g207040, Psat7g241120
